Subunit: AK2
Organism: Homo sapiens

Predicted complexes listed under this subunit:
AK2, CCBE1 [hu.MAP3]
HOXB1, AK2, HOXD1 [hu.MAP3]
PGK2, TSFM, AK2, TXNDC17 [hu.MAP]
HOXB1, AK2, HOXD1, ANGEL1 [hu.MAP3]